EMBL GEMs Bacillus mesonae FJAT 13985: Murein Recycling
Organism: Bacillus mesonae FJAT 13985
21 reactions and 9 genes.
The model file names no subsystems; reactions are grouped by the subsystem or pathway that their identifiers have in BiGG, VMH, KEGG or MetaCyc, so a group may be only a fragment of its pathway.

- L-alanine-L-glutamate + H2O -> L-Alanine + L-Glutamate in the cytosol. L-alanyl-gamma-L-glutamate peptidase (EC 3.4.13.18), encoded by WP_066388570.1.
- H2O + Two disacharide linked murein units, tetrapeptide corsslinked tetrapeptide (A2pm->D-ala) (middle of chain) -> Two linked disacharide tetrapeptide murein units (uncrosslinked, middle of chain) in the periplasm. Murein D,D-endopeptidase (murein4px4p) (periplasm), encoded by WP_066399296.1.
- Two linked disacharide tetrapeptide murein units (uncrosslinked, middle of chain) -> 2 N-Acetyl-D-glucosamine(anhydrous)N-Acetylmuramyl-tetrapeptide in the periplasm. Murein lytic transglycosylase (murein4p4p) (periplasm), no gene assigned.
- N-Acetyl-D-glucosamine(anhydrous)N-Acetylmuramyl-tetrapeptide [periplasm] + H+ [periplasm] -> N-Acetyl-D-glucosamine(anhydrous)N-Acetylmuramyl-tetrapeptide [cytosol] + H+ [cytosol]. GlcNAc-anhMurNAc tetrapeptide transport in via proton symport (periplasm), no gene assigned.
- N-Acetyl-D-glucosamine(anhydrous)N-Acetylmuramyl-tetrapeptide + H2O -> L-alanine-D-glutamate-meso-2,6-diaminoheptanedioate-D-alanine + N-Acetyl-D-glucosamine(anhydrous)N-Acetylmuramic acid in the cytosol. N-Acetyl-D-glucosamine(anhydrous)N-Acetylmuramyl-tetrapeptide amidase, encoded by WP_066383226.1.
- L-alanine-D-glutamate-meso-2,6-diaminoheptanedioate-D-alanine + H2O -> L-alanine-D-glutamate-meso-2,6-diaminoheptanedioate + D-Alanine in the cytosol. Tetrapeptide L,D-carboxypeptidase, encoded by WP_066397093.1.
- L-alanine-D-glutamate-meso-2,6-diaminoheptanedioate + ATP + UDP-N-acetylmuramate -> ADP + H+ + Phosphate + UDP-N-acetylmuramoyl-L-alanyl-D-gamma-glutamyl-meso-2,6-diaminopimelate in the cytosol. UDP-N-acetylmuramate:L-alanyl-gamma-D-glutamyl-meso-diaminopimelate ligase, no gene assigned.
- N-Acetyl-D-glucosamine(anhydrous)N-Acetylmuramic acid + H2O -> N-Acetyl-D-glucosamine + 1,6-anhydrous-N-Acetylmuramate in the cytosol. N-Acetyl-D-glucosamine(anhydrous)N-Acetylmuramyl beta -1,4-N-acetylglucosaminidase, encoded by WP_066390624.1.
- N-Acetyl-D-glucosamine + ATP -> N-Acetyl-D-glucosamine 6-phosphate + ADP + H+ in the cytosol. N-acetylglucosamine kinase (EC 2.7.1.59), no gene assigned.
- 1,6-anhydrous-N-Acetylmuramate + ATP + H2O -> N-acetylmuramate 6-phosphate + ADP + H+ in the cytosol. 1,6-anhydrous-N-Acetylmuramate kinase, no gene assigned.
- N-Acetyl-D-glucosamine(anhydrous)N-Acetylmuramyl-tetrapeptide + H2O -> D-Alanine + N-Acetyl-D-glucosamine(anhydrous)N-Acetylmuramyl-tripeptide in the cytosol. N-Acetyl-D-glucosamine(anhydrous)N-Acetylmuramyl-tetrapeptide L,D-carboxypeptidase, encoded by WP_066397093.1.
- N-Acetyl-D-glucosamine(anhydrous)N-Acetylmuramyl-tripeptide + H2O -> L-alanine-D-glutamate-meso-2,6-diaminoheptanedioate + N-Acetyl-D-glucosamine(anhydrous)N-Acetylmuramic acid in the cytosol. N-Acetyl-D-glucosamine(anhydrous)N-Acetylmuramyl-tripeptide amidase, encoded by WP_066383226.1.
- N-Acetyl-D-glucosamine(anhydrous)N-Acetylmuramyl-tripeptide + H2O -> N-Acetyl-D-glucosamine + 1,6-anhydrous-N-Acetylmuramyl-tripeptide in the cytosol. N-Acetyl-D-glucosamine(anhydrous)N-Acetylmuramyl-tripeptide beta -1,4-N-acetylglucosaminidase, encoded by WP_066390624.1.
- 1,6-anhydrous-N-Acetylmuramyl-tripeptide + H2O -> L-alanine-D-glutamate-meso-2,6-diaminoheptanedioate + 1,6-anhydrous-N-Acetylmuramate in the cytosol. Anhydrous-N-Acetylmuramyl-tripeptide amidase, encoded by WP_066383226.1.
- N-Acetyl-D-glucosamine(anhydrous)N-Acetylmuramyl-tetrapeptide + H2O -> N-Acetyl-D-glucosamine + 1,6-anhydrous-N-Acetylmuramyl-tetrapeptide in the cytosol. N-Acetyl-D-glucosamine(anhydrous)N-Acetylmuramyl-tetrapeptide beta -1,4-N-acetylglucosaminidase, encoded by WP_066390624.1.
- 1,6-anhydrous-N-Acetylmuramyl-tetrapeptide + H2O -> L-alanine-D-glutamate-meso-2,6-diaminoheptanedioate-D-alanine + 1,6-anhydrous-N-Acetylmuramate in the cytosol. Anhydrous-N-Acetylmuramyl-tetrapeptide amidase, encoded by WP_066383226.1.
- 1,6-anhydrous-N-Acetylmuramyl-tetrapeptide + H2O -> D-Alanine + 1,6-anhydrous-N-Acetylmuramyl-tripeptide in the cytosol. Anhydrous-N-Acetylmuramyl-tetrapeptide L,D-carboxypeptidase, encoded by WP_066397093.1.
- H2O + Two disacharide linked murein units, pentapeptide crosslinked tetrapeptide (A2pm->D-ala) (middle of chain) -> Two linked disacharide pentapeptide and tetrapeptide murein units (uncrosslinked, middle of chain) in the periplasm. Murein D,D-endopeptidase (murein5px4p) (periplasm), encoded by WP_066399296.1.
- H2O + Two disacharide linked murein units, pentapeptide corsslinked tripeptide (A2pm->A2pm) (middle of chain) -> Two linked disacharide pentapeptide and tripeptide murein units (uncrosslinked, middle of chain) in the periplasm. Murein L,D-endopeptidase (murein5px3p) (periplasm), encoded by WP_066385930.1 or WP_066386070.1 or WP_066389888.1 or WP_066396178.1.
- Two linked disacharide tetrapeptide and tripeptide murein units (uncrosslinked, middle of chain) -> N-Acetyl-D-glucosamine(anhydrous)N-Acetylmuramyl-tripeptide + N-Acetyl-D-glucosamine(anhydrous)N-Acetylmuramyl-tetrapeptide in the periplasm. Murein lytic transglycosylase (murein4p3p) (periplasm), no gene assigned.
- N-Acetyl-D-glucosamine(anhydrous)N-Acetylmuramyl-tripeptide + H2O -> L-alanine-D-glutamate-meso-2,6-diaminoheptanedioate + N-Acetyl-D-glucosamine(anhydrous)N-Acetylmuramic acid in the periplasm. N-Acetyl-D-glucosamine(anhydrous)N-Acetylmuramyl-tripeptide amidase (periplasm), encoded by WP_066383226.1.